# Traes_7DS_433704E8E1 targets (part 4 of 13)

Organism: Triticum aestivum
Source: PlantRegMap

Genes with the motif in their promoter, continued:
Traes_1AS_607C80F16, Traes_1AS_6091B56C7, Traes_1AS_621C9CE9F, Traes_1AS_63248B421, Traes_1AS_6328FD27D, Traes_1AS_6335D421D, Traes_1AS_65AA58A5E, Traes_1AS_66A759B84, Traes_1AS_675F5F1DC, Traes_1AS_67B2BC624, Traes_1AS_6896175FE, Traes_1AS_68C560D6D, Traes_1AS_6AB692466, Traes_1AS_6C0EACB05, Traes_1AS_6C2BED457, Traes_1AS_6CACE309E, Traes_1AS_6D38B2DA2, Traes_1AS_73C2E93D4, Traes_1AS_74635B7A6, Traes_1AS_754B853F8, Traes_1AS_787535721, Traes_1AS_7B084FDFA, Traes_1AS_7B176B545, Traes_1AS_7BFBBDCE6, Traes_1AS_7C15EE1DE,
Traes_1AS_7C959A2E7, Traes_1AS_7ED1FE2E2, Traes_1AS_8081178CD, Traes_1AS_80C94091F, Traes_1AS_814AE1377, Traes_1AS_81D1EF87F, Traes_1AS_81D1EF87F1, Traes_1AS_8291AB55F, Traes_1AS_838EAA78D, Traes_1AS_85B551D28, Traes_1AS_860F1C549, Traes_1AS_86422F191, Traes_1AS_87BBA62F4, Traes_1AS_8912BD052, Traes_1AS_8B624F2DA, Traes_1AS_8B8173359, Traes_1AS_8B8D904D7, Traes_1AS_8CCEFEF11, Traes_1AS_8EBE61184, Traes_1AS_901DE7BD0, Traes_1AS_9178EFCEF, Traes_1AS_92A698B19, Traes_1AS_94DFAE3D5, Traes_1AS_9623EDCAC, Traes_1AS_972AA6CB4,
Traes_1AS_973DBB0A0, Traes_1AS_973DBB0A01, Traes_1AS_98EA68706, Traes_1AS_98FDB65CC, Traes_1AS_99E820D57, Traes_1AS_9AB835A69, Traes_1AS_9C7D88AFB, Traes_1AS_9D4506E73, Traes_1AS_A08563EFB, Traes_1AS_A1DE8B007, Traes_1AS_A25EED9EA, Traes_1AS_A2ED8DA32, Traes_1AS_A323EF488, Traes_1AS_A3DCEEB591, Traes_1AS_A3F10EEF9, Traes_1AS_A4687B896, Traes_1AS_A6C4844CD, Traes_1AS_A6E9F910F, Traes_1AS_AC7CAC6F3, Traes_1AS_B10C8CD12, Traes_1AS_B1DE9E844, Traes_1AS_B437C35BD, Traes_1AS_B60A6FBE1, Traes_1AS_B6497B06B, Traes_1AS_B719D133F,
Traes_1AS_BA6D9F02B, Traes_1AS_BA86074B6, Traes_1AS_C1035DE77, Traes_1AS_C10C60219, Traes_1AS_C1C254BCE, Traes_1AS_C7D489C03, Traes_1AS_C9592E55E, Traes_1AS_CAED62262, Traes_1AS_CDD1E3AD2, Traes_1AS_CE32D6209, Traes_1AS_CE362714F1, Traes_1AS_CE4DDD294, Traes_1AS_CEF6F9D43, Traes_1AS_CF082160B, Traes_1AS_CFF61674E, Traes_1AS_D147CDD7F, Traes_1AS_D4B055319, Traes_1AS_D719888D91, Traes_1AS_D719888D92, Traes_1AS_D7D6A7944, Traes_1AS_D97DFF3B5, Traes_1AS_D9E511D04, Traes_1AS_DA58633FE, Traes_1AS_DB38D991A, Traes_1AS_DC6B18EE0,
Traes_1AS_DC73D9CFE, Traes_1AS_DD8034E7C, Traes_1AS_DDCFD17E5, Traes_1AS_DF2F0415A, Traes_1AS_E2E5E14DC, Traes_1AS_E4D40BE0A, Traes_1AS_E4E2AFB65, Traes_1AS_E56988F6D, Traes_1AS_E5BE5123B, Traes_1AS_E640345C3, Traes_1AS_E700FE9D9, Traes_1AS_E774FAB9E, Traes_1AS_E96066022, Traes_1AS_EB5BF274F, Traes_1AS_ECBA655E1, Traes_1AS_EE6283EB8, Traes_1AS_F0E3D5A6F, Traes_1AS_F3F32FF1E, Traes_1AS_F4266658A1, Traes_1AS_F4697DFFA, Traes_1AS_F471D2A01, Traes_1AS_F5B742322, Traes_1AS_F8342ECFF, Traes_1AS_F9C024A5D, Traes_1AS_FBA465ABD,
Traes_1AS_FBD1793BD, Traes_1AS_FBD1793BD1, Traes_1AS_FC28E3C2D, Traes_1AS_FDC3AF8A2, Traes_1AS_FE3CECA0F, Traes_1BL_01498409F, Traes_1BL_023898C19, Traes_1BL_02E3C19EE, Traes_1BL_031846484, Traes_1BL_03F2E22CB, Traes_1BL_05235EFC0, Traes_1BL_05F7B7DFA, Traes_1BL_060A2BC12, Traes_1BL_0721C39AE, Traes_1BL_076E3482A, Traes_1BL_07C296E67, Traes_1BL_08110C1AF, Traes_1BL_083BD03C9, Traes_1BL_0861B4F36, Traes_1BL_092DFE276, Traes_1BL_099B595EA, Traes_1BL_0AA8AAF4B, Traes_1BL_0B6A264E1, Traes_1BL_0BF7D21D4, Traes_1BL_0C23FD1FF,
Traes_1BL_0EE51E57F, Traes_1BL_0F3EC32CD, Traes_1BL_0F888932D, Traes_1BL_0FC423766, Traes_1BL_0FD62B7F8, Traes_1BL_113D25C4F, Traes_1BL_121240F54, Traes_1BL_124053782, Traes_1BL_1314058E4, Traes_1BL_13BC76A5A, Traes_1BL_164B154F3, Traes_1BL_17FB1541B, Traes_1BL_1837085FF, Traes_1BL_183E3CCC9, Traes_1BL_18F13772C, Traes_1BL_19461CF60, Traes_1BL_1AF6AE816, Traes_1BL_1CF463AA5, Traes_1BL_1D17AED26, Traes_1BL_1D19EF255, Traes_1BL_1EA2E609D, Traes_1BL_1FF35D494, Traes_1BL_20258AC56, Traes_1BL_22EDF8650, Traes_1BL_241A3B9EF,
Traes_1BL_24850CFA6, Traes_1BL_257D144A8, Traes_1BL_279FB9942, Traes_1BL_282ACB9CF, Traes_1BL_2859AB381, Traes_1BL_2952B6B96, Traes_1BL_2964F774E, Traes_1BL_2977DC4B6, Traes_1BL_2B5FBD5D8, Traes_1BL_2CB2C53C1, Traes_1BL_2D28219F9, Traes_1BL_2DD49933B, Traes_1BL_2DE1B0930, Traes_1BL_30664DC1B, Traes_1BL_30A8D14FE, Traes_1BL_31921DC59, Traes_1BL_3217CC3F7, Traes_1BL_337760BBE, Traes_1BL_340FADB99, Traes_1BL_341EA3D4A, Traes_1BL_34B88BA0F, Traes_1BL_350FEEE18, Traes_1BL_352C2D68D, Traes_1BL_352EF1054, Traes_1BL_35C0B2A74,
Traes_1BL_3683C84E8, Traes_1BL_369772869, Traes_1BL_36D203BF8, Traes_1BL_3701BC0C0, Traes_1BL_3727B0AB8, Traes_1BL_37FA9C770, Traes_1BL_397FD5269, Traes_1BL_3A7D10084, Traes_1BL_3BAB2E95C, Traes_1BL_3BD29FFFF, Traes_1BL_3CA11EAB6, Traes_1BL_3CADBB1AE, Traes_1BL_3CBD26C8A, Traes_1BL_3E65FFB6B, Traes_1BL_3ED987ED6, Traes_1BL_3EE8DA875, Traes_1BL_3FA6D696E, Traes_1BL_466BA6243, Traes_1BL_469917801, Traes_1BL_46A3D7BAD, Traes_1BL_46FB3D95E, Traes_1BL_4810FD75F, Traes_1BL_4B39056D7, Traes_1BL_4B5CC109F, Traes_1BL_4C0C7CA0A,
Traes_1BL_4CAB28F5F, Traes_1BL_4D07FD325, Traes_1BL_4D25A4554, Traes_1BL_4D5B117F1, Traes_1BL_4DAEB4A34, Traes_1BL_4EC167332, Traes_1BL_4F99047F1, Traes_1BL_50DFD3B71, Traes_1BL_514DCE760, Traes_1BL_531A97EB0, Traes_1BL_53B900DFA, Traes_1BL_53C31B54B, Traes_1BL_548363BF81, Traes_1BL_555D3DF55, Traes_1BL_569B2BCB0, Traes_1BL_56BFDECCE, Traes_1BL_587D15E0E, Traes_1BL_59141668C, Traes_1BL_5AD1617A8, Traes_1BL_5AD7A51E2, Traes_1BL_5BCCD53AE, Traes_1BL_5BDD2154A, Traes_1BL_5C3C12820, Traes_1BL_5C505009E, Traes_1BL_5C767DAD9,
Traes_1BL_5CE6A3954, Traes_1BL_5CE7799FF, Traes_1BL_5EBE999F6, Traes_1BL_5F5FD0364, Traes_1BL_5F930EDC7, Traes_1BL_603599251, Traes_1BL_60A56C455, Traes_1BL_61B30AFFE, Traes_1BL_6401A85E7, Traes_1BL_65369F9A4, Traes_1BL_674C55C29, Traes_1BL_67F862B4A, Traes_1BL_681629423, Traes_1BL_68395AFEA, Traes_1BL_687A47E82, Traes_1BL_690A38104, Traes_1BL_693AAEFE5, Traes_1BL_6A9AD2485, Traes_1BL_6ABEEF6DC, Traes_1BL_6B1921EE7, Traes_1BL_6B21370DA, Traes_1BL_6C1C74FD0, Traes_1BL_6C39CF535, Traes_1BL_6C6AE4272, Traes_1BL_6C7C2F32A,
Traes_1BL_6F0F704B0, Traes_1BL_70F8A18EE, Traes_1BL_722C8BEE9, Traes_1BL_72B62E498, Traes_1BL_72EC293D2, Traes_1BL_730B77AAC, Traes_1BL_73811B853, Traes_1BL_73C42C272, Traes_1BL_73E5A673A, Traes_1BL_75E61656E, Traes_1BL_77727C83A, Traes_1BL_794E99FF5, Traes_1BL_79727CFEF, Traes_1BL_79AAA4CC6, Traes_1BL_7A584FBE4, Traes_1BL_7A861E649, Traes_1BL_7C037D478, Traes_1BL_7C6EDBB37, Traes_1BL_7C944E5C2, Traes_1BL_7CD8883D4, Traes_1BL_7D371727A, Traes_1BL_7D3BEB0D8, Traes_1BL_7DF4DFB16, Traes_1BL_7E4E9C2CB, Traes_1BL_7E575BD44,
Traes_1BL_7E63733F5, Traes_1BL_80339CD03, Traes_1BL_80739998F, Traes_1BL_80A1C84CE, Traes_1BL_80F83E588, Traes_1BL_82052052C, Traes_1BL_82AAF9AC3, Traes_1BL_82C642BA0, Traes_1BL_83161EB68, Traes_1BL_839B991FC, Traes_1BL_83E9467B6, Traes_1BL_849AC4395, Traes_1BL_84AEC08A8, Traes_1BL_8601EC2E0, Traes_1BL_864110630, Traes_1BL_878D456B8, Traes_1BL_87D534EBA, Traes_1BL_88065F59A, Traes_1BL_8900A54F7, Traes_1BL_8957FCE32, Traes_1BL_897961471, Traes_1BL_8A314A8D6, Traes_1BL_8A51D18B3, Traes_1BL_8AF6A21DD, Traes_1BL_8C5FC5741,
Traes_1BL_8F261F085, Traes_1BL_8F3E42C0A, Traes_1BL_8FABA743F, Traes_1BL_9084A78D6, Traes_1BL_92E794281, Traes_1BL_9345A3271, Traes_1BL_9351EEDDF, Traes_1BL_93A9B0AD6, Traes_1BL_9404620B0, Traes_1BL_94497FD5D, Traes_1BL_9457AA2A8, Traes_1BL_94B9D3296, Traes_1BL_94DB958A2, Traes_1BL_952B475DD, Traes_1BL_9584CE88D, Traes_1BL_967ACD44C, Traes_1BL_96B34E02D, Traes_1BL_96CD95159, Traes_1BL_97B05A428, Traes_1BL_989BB4194, Traes_1BL_990903B46, Traes_1BL_99CE41F50, Traes_1BL_9B5FE2F9C, Traes_1BL_9C9E402EC, Traes_1BL_9CB309216,
Traes_1BL_9CB60E0FE, Traes_1BL_9DDD4D7DE, Traes_1BL_A001FBFFC, Traes_1BL_A00341CE6, Traes_1BL_A3041F1651, Traes_1BL_A30781904, Traes_1BL_A35695001, Traes_1BL_A5B67A114, Traes_1BL_A62B4683A, Traes_1BL_A7523182D, Traes_1BL_A8555A727, Traes_1BL_A8B8F33D9, Traes_1BL_A93F9F079, Traes_1BL_A98B89218, Traes_1BL_ABD5C277A, Traes_1BL_ACCA8C6F8, Traes_1BL_ACD20249A, Traes_1BL_AE1444DB0, Traes_1BL_AE5DC5AD5, Traes_1BL_AE89EBC19, Traes_1BL_AEE5DCF32, Traes_1BL_AF0E1821A, Traes_1BL_AF69F4610, Traes_1BL_B0086268D, Traes_1BL_B0C337630,
Traes_1BL_B1C10EA93, Traes_1BL_B27FBEFE0, Traes_1BL_B34FCB150, Traes_1BL_B39F9895E, Traes_1BL_B3ED1460B, Traes_1BL_B410D05BB, Traes_1BL_B451F0CE3, Traes_1BL_B4D1CE76A, Traes_1BL_B4E3F3A72, Traes_1BL_B5F230842, Traes_1BL_B652EDEF0, Traes_1BL_B65CA46C7, Traes_1BL_B6D397967, Traes_1BL_BA8741A3E, Traes_1BL_BC5722AAC, Traes_1BL_BD3E22844, Traes_1BL_BD71E8A4C, Traes_1BL_BD8EBC16E, Traes_1BL_BEB9C6E29, Traes_1BL_BF21B0778, Traes_1BL_BFCC93350, Traes_1BL_C1C4BC78B, Traes_1BL_C1E5BBED1, Traes_1BL_C21B7C658, Traes_1BL_C3056B1D0,
Traes_1BL_C34BB21C7, Traes_1BL_C4634A139, Traes_1BL_C4B45693E, Traes_1BL_C4FF9CC68, Traes_1BL_C7EC1035A, Traes_1BL_C80BB3B0D, Traes_1BL_C86F8C02A, Traes_1BL_C87C08CEE, Traes_1BL_C8C00AB71, Traes_1BL_C8C8B0E77, Traes_1BL_CAB6FC379, Traes_1BL_CC47D67B51, Traes_1BL_CC5F2A1BD, Traes_1BL_CC5F2A1BD1, Traes_1BL_CD53F17BF, Traes_1BL_CD6DA1BD3, Traes_1BL_CDB5E50C2, Traes_1BL_CE6B3DAEB, Traes_1BL_CF0FA226A, Traes_1BL_D02A6084B, Traes_1BL_D0A6FB240, Traes_1BL_D13F0A12B, Traes_1BL_D16F17146, Traes_1BL_D17D2642E1, Traes_1BL_D187A6B97,
Traes_1BL_D1942F1D8, Traes_1BL_D2AEF1364, Traes_1BL_D3AC4481B, Traes_1BL_D3E2887F4, Traes_1BL_D4840E036, Traes_1BL_D48C0BE54, Traes_1BL_D5A79E566, Traes_1BL_D6423F83C, Traes_1BL_D73DA0D19, Traes_1BL_D8276D3DB, Traes_1BL_D91E75329, Traes_1BL_DA32EBCDC, Traes_1BL_DA4EE7BDD, Traes_1BL_DA6486931, Traes_1BL_DA91AD5D7, Traes_1BL_DAACABE3E, Traes_1BL_DB8D5ECC9, Traes_1BL_DD7D021A7, Traes_1BL_DDD04E7BC, Traes_1BL_DE2CF9613, Traes_1BL_DE5F194E1, Traes_1BL_DF1807D97, Traes_1BL_E0E972134, Traes_1BL_E2EE8B72D, Traes_1BL_E561447A4,
Traes_1BL_E5E8D9BC9, Traes_1BL_E623C0FF71, Traes_1BL_E69212CE6, Traes_1BL_E77A765DA, Traes_1BL_E861D2D21, Traes_1BL_E9E9EF1C2, Traes_1BL_EB9980C15, Traes_1BL_EBF1BF1A1, Traes_1BL_EC224654D, Traes_1BL_EC9A57F9E, Traes_1BL_ECBAFB9A7, Traes_1BL_EFFEA6E06, Traes_1BL_F0910CE9A, Traes_1BL_F1066854B, Traes_1BL_F14523046, Traes_1BL_F170C1C8C, Traes_1BL_F1EDDBE6E, Traes_1BL_F62219F1F, Traes_1BL_F65DE7954, Traes_1BL_F6FEB6636, Traes_1BL_F85EBA07F, Traes_1BL_FAC03ADDA, Traes_1BL_FCDA1BB2D, Traes_1BL_FD7FF84B6, Traes_1BL_FDD5A17F4,
Traes_1BL_FE31E1CEB, Traes_1BL_FE64E1156, Traes_1BL_FE7317276, Traes_1BL_FE9ED0635, Traes_1BL_FECB07010, Traes_1BL_FF75C5412, Traes_1BL_FF827FAE21, Traes_1BS_0078CCEFE, Traes_1BS_014C64CC2, Traes_1BS_05948C723, Traes_1BS_06BB96937, Traes_1BS_0860CE829, Traes_1BS_09C058B2F, Traes_1BS_09CBCE13A, Traes_1BS_0BC4AEF86, Traes_1BS_0DF6B2DC7, Traes_1BS_0F25266D9, Traes_1BS_0F6319D01, Traes_1BS_0FB05D6C4, Traes_1BS_0FB6F2DA6, Traes_1BS_1025650CD, Traes_1BS_107E10A97, Traes_1BS_118D12EED, Traes_1BS_124CD1527, Traes_1BS_14EE0FF24,
Traes_1BS_150B8BF86, Traes_1BS_15260E22E, Traes_1BS_15C828137, Traes_1BS_16602BCEC, Traes_1BS_166CB2B83, Traes_1BS_170500B8B, Traes_1BS_1773DE515, Traes_1BS_17F50CC8B, Traes_1BS_19C57B19E, Traes_1BS_19CAD4E6A, Traes_1BS_1B4A7B419, Traes_1BS_1B8F9BD00, Traes_1BS_1CDBB0B18, Traes_1BS_1D04E554C, Traes_1BS_1E8580C2E, Traes_1BS_1EFA6F110, Traes_1BS_1F3A1A49E, Traes_1BS_21F8BB07C, Traes_1BS_22E6BB03A, Traes_1BS_239E0BC00, Traes_1BS_23F85A1B8, Traes_1BS_2511A5E5E, Traes_1BS_277818F85, Traes_1BS_2926A9FC6, Traes_1BS_2A71352D5,
Traes_1BS_2C06A7DD9, Traes_1BS_2C98E723E, Traes_1BS_2CB2C53C1, Traes_1BS_2CE0B94B3, Traes_1BS_2DB0A0050, Traes_1BS_2DCFA2753, Traes_1BS_2EE629420, Traes_1BS_2F6DD776E, Traes_1BS_304571EEC, Traes_1BS_31B78BEC3, Traes_1BS_32C42BBF4, Traes_1BS_336C90B81, Traes_1BS_3478EC7C9, Traes_1BS_351490964, Traes_1BS_37426DBD4, Traes_1BS_393024547, Traes_1BS_3B0E04EC6, Traes_1BS_3C7F75D5F, Traes_1BS_3D15A98F0, Traes_1BS_3F40BDD15, Traes_1BS_417F1AF37, Traes_1BS_417F1AF371, Traes_1BS_4292147BD, Traes_1BS_43613BD72, Traes_1BS_4385A88DE,
Traes_1BS_44C7DCE78, Traes_1BS_467F4B4C8, Traes_1BS_46A346E8F, Traes_1BS_47F027BBE, Traes_1BS_48138E80F, Traes_1BS_48138E80F1, Traes_1BS_493994062, Traes_1BS_4C3003BC5, Traes_1BS_4D249391E, Traes_1BS_4E11D205D, Traes_1BS_4EC3C5842, Traes_1BS_50BBD7B9D, Traes_1BS_51D0630EC, Traes_1BS_51DD23078, Traes_1BS_524C44EB2, Traes_1BS_52F0DAD1E1, Traes_1BS_544D2707F, Traes_1BS_548536A26, Traes_1BS_566CEE7F6, Traes_1BS_58A88E482, Traes_1BS_59C67B526, Traes_1BS_59CC9AD5F, Traes_1BS_5E15FE346, Traes_1BS_5F20EB7DD, Traes_1BS_5FF1E5E66,
Traes_1BS_6099E73AD, Traes_1BS_613E9DBA6, Traes_1BS_61A7400EE, Traes_1BS_622E5BD64, Traes_1BS_62C3FC3C7, Traes_1BS_62F9E18B0, Traes_1BS_630C755A0, Traes_1BS_65D4E6E35, Traes_1BS_68CB9BCB3, Traes_1BS_69A676C4C, Traes_1BS_6B1296240, Traes_1BS_6C40DD844, Traes_1BS_6CDC06589, Traes_1BS_6D4A8068C, Traes_1BS_6DFADDF00, Traes_1BS_6FE6E86C3, Traes_1BS_71C6FDF1A, Traes_1BS_757804D58, Traes_1BS_769E35380, Traes_1BS_774BFAE71, Traes_1BS_7969E7A0B, Traes_1BS_7A45335FC, Traes_1BS_7AA57CF70, Traes_1BS_7ACA1C5B7, Traes_1BS_7B5D77B7A,
Traes_1BS_7C1BEB3FF, Traes_1BS_7C281FB50, Traes_1BS_7CD83DD0A, Traes_1BS_7D4148ED1, Traes_1BS_7D76D695B, Traes_1BS_7E11DD20D, Traes_1BS_7E32EEF76, Traes_1BS_7E65F3FEA, Traes_1BS_7F7F9918B, Traes_1BS_812DB7D6C, Traes_1BS_8355862B6, Traes_1BS_837A25F65, Traes_1BS_83B054EC2, Traes_1BS_83E5142F7, Traes_1BS_8795B0E4F, Traes_1BS_87F48901A, Traes_1BS_8828071CF, Traes_1BS_892591EC7, Traes_1BS_8927B4ADE1, Traes_1BS_8A297503E, Traes_1BS_8B0BE0C6D, Traes_1BS_8B72DE72D, Traes_1BS_8BD3F7097, Traes_1BS_8EFC73EDC, Traes_1BS_902194375,
Traes_1BS_905C600D4, Traes_1BS_90AEC8678, Traes_1BS_926E33B9F, Traes_1BS_92BCB7086, Traes_1BS_92EA1F290, Traes_1BS_93AC3CEE1, Traes_1BS_93B1F7653, Traes_1BS_940F2E757, Traes_1BS_97E315E6A, Traes_1BS_98B285FD1, Traes_1BS_996FEA483, Traes_1BS_9A34BCF53, Traes_1BS_9AA318EC6, Traes_1BS_9DCBAC6D4, Traes_1BS_A097EE9C8, Traes_1BS_A170A3F8F, Traes_1BS_A1BC9EE55, Traes_1BS_A2CB3D19C, Traes_1BS_A31E8A897, Traes_1BS_A333065FD, Traes_1BS_A344E8CC2, Traes_1BS_A43C87800, Traes_1BS_A5299122E, Traes_1BS_A54FE0E6B, Traes_1BS_A57D53868,
Traes_1BS_A62DD03BF, Traes_1BS_A64E4F602, Traes_1BS_A796D1236, Traes_1BS_B0BB95B97, Traes_1BS_B1C349535, Traes_1BS_B47CA2FE6, Traes_1BS_B52288482, Traes_1BS_B569F06A2, Traes_1BS_B58657408, Traes_1BS_B67548763, Traes_1BS_B734EDEA7, Traes_1BS_B77114AA4, Traes_1BS_B9324E371, Traes_1BS_B97B72C87, Traes_1BS_BB865E27A, Traes_1BS_BBFE06332, Traes_1BS_BCC3BFEBA, Traes_1BS_BDA7E2864, Traes_1BS_C0D85FE6F, Traes_1BS_C1187336E, Traes_1BS_C19C8A810, Traes_1BS_C19ED77D4, Traes_1BS_C1A3278D2, Traes_1BS_C1E5BBED1, Traes_1BS_C272880E8,
Traes_1BS_C2E3780CB, Traes_1BS_C33401D9E, Traes_1BS_C362E6D6E, Traes_1BS_C384D9001, Traes_1BS_C5FC02149, Traes_1BS_C5FC021491, Traes_1BS_C6F54DA18, Traes_1BS_C71876BCB, Traes_1BS_C7BCFEFA4, Traes_1BS_C7BDD1AD1, Traes_1BS_C7BDD1AD11, Traes_1BS_C857FB4BD, Traes_1BS_C86C7CAF3, Traes_1BS_CB79E251D, Traes_1BS_CE1804EB9, Traes_1BS_CE19D80E8, Traes_1BS_CEB5DA163, Traes_1BS_CF0E26C4F, Traes_1BS_CF75D4172, Traes_1BS_CFF6DF7BB, Traes_1BS_D00BF5C95, Traes_1BS_D11AB25D6, Traes_1BS_D2F76B19C, Traes_1BS_D3D1FE812, Traes_1BS_D4B1D6A47,
Traes_1BS_D6B72688C, Traes_1BS_D6BE851A5, Traes_1BS_D86496196, Traes_1BS_D9A5F7D21, Traes_1BS_DAF83523B, Traes_1BS_DB050544B, Traes_1BS_DB9A576D4, Traes_1BS_DBA7A1040, Traes_1BS_DC30245241, Traes_1BS_DDE53AF02, Traes_1BS_DE489E4B1, Traes_1BS_DEF7391BE, Traes_1BS_DFFD29183, Traes_1BS_E0A52650C, Traes_1BS_E0A7D47BB, Traes_1BS_E5414BB05, Traes_1BS_E5708F6AA, Traes_1BS_E736A9E6B, Traes_1BS_EA8691D57, Traes_1BS_EA92271FC, Traes_1BS_EA92271FC1, Traes_1BS_EABA5126F, Traes_1BS_EBE6B9169, Traes_1BS_EE02563ED, Traes_1BS_F0520EC18,
Traes_1BS_F16CD9F23, Traes_1BS_F1A1E31AC, Traes_1BS_F1B8A021A, Traes_1BS_F25D02BF4, Traes_1BS_F42414E18, Traes_1BS_F5FB1C0C9, Traes_1BS_F781950DB, Traes_1BS_F84B94DC8, Traes_1BS_F9CD7A3EF, Traes_1BS_FB7D1E170, Traes_1BS_FBFA1BC6D, Traes_1BS_FC7D624EE, Traes_1BS_FE41536F4, Traes_1BS_FE4B1E11A, Traes_1DL_003A549A4, Traes_1DL_00FB1B359, Traes_1DL_04FFC7E48, Traes_1DL_05B2D4ED0, Traes_1DL_08E856F6A, Traes_1DL_098AD2441, Traes_1DL_09CC1A3BF, Traes_1DL_0B2F8C935, Traes_1DL_0CDB6989D, Traes_1DL_0FB2012DE, Traes_1DL_115A0324A,
Traes_1DL_12A0A03D9, Traes_1DL_1410C68BB, Traes_1DL_163F89596, Traes_1DL_177CDE650, Traes_1DL_1A7236B5B, Traes_1DL_1B66F6277, Traes_1DL_1C1E1EFC9, Traes_1DL_1C7EC8358, Traes_1DL_1DE9F92181, Traes_1DL_1E6C9F9A9, Traes_1DL_1F003CA3A, Traes_1DL_21364E01A, Traes_1DL_23BC091FA, Traes_1DL_24349C07C, Traes_1DL_24F5D5926, Traes_1DL_263755449, Traes_1DL_264049256, Traes_1DL_269550D96, Traes_1DL_26A880EED, Traes_1DL_26B94BE9A, Traes_1DL_27511B74A, Traes_1DL_28092B90E, Traes_1DL_28FE5EC92, Traes_1DL_2997D073B, Traes_1DL_29A1022CF,
Traes_1DL_2FC3C0384, Traes_1DL_303C43091, Traes_1DL_372C4D9E1, Traes_1DL_393D4454B, Traes_1DL_39B0D97A0, Traes_1DL_3B48C20AC, Traes_1DL_3C9E2C9B6, Traes_1DL_3D0733EA8, Traes_1DL_3E2A39D8E, Traes_1DL_428D56517, Traes_1DL_42EB3C35E, Traes_1DL_42FD0EC43, Traes_1DL_440290AF1, Traes_1DL_442AEDD57, Traes_1DL_443047168, Traes_1DL_447A9E446, Traes_1DL_46C25B511, Traes_1DL_4A8BEE1B9, Traes_1DL_4ACF54D50, Traes_1DL_4DD1C78CB, Traes_1DL_4F703A523, Traes_1DL_52F745D76, Traes_1DL_563E64A4E, Traes_1DL_56B4FAEE9, Traes_1DL_56E8B5A7C,
Traes_1DL_56EDD2ADF, Traes_1DL_573E448D6, Traes_1DL_581C5EBEA, Traes_1DL_58267DB18, Traes_1DL_58ED20054, Traes_1DL_59919FBAC, Traes_1DL_5B01C66F9, Traes_1DL_5C6347C90, Traes_1DL_5CA3F2E9A, Traes_1DL_5CA5E7E0F, Traes_1DL_5E005A61A, Traes_1DL_5E046EFA0, Traes_1DL_60A2BA96E, Traes_1DL_612948031, Traes_1DL_616F3595C, Traes_1DL_6185DEC96, Traes_1DL_626FA0846, Traes_1DL_626FA08461, Traes_1DL_626FA08462, Traes_1DL_626FA08463, Traes_1DL_636878C41, Traes_1DL_66A493AA4, Traes_1DL_6776BA925, Traes_1DL_6794DEC57, Traes_1DL_68CDC421E,
Traes_1DL_6924314CF, Traes_1DL_692C9DA67, Traes_1DL_69308EF5E, Traes_1DL_6A8F0AD75, Traes_1DL_6B98104FD, Traes_1DL_6CAC578F9, Traes_1DL_6ED7A30FD, Traes_1DL_70A58347A, Traes_1DL_715725157, Traes_1DL_71BB2A0FC, Traes_1DL_761EC8AFA, Traes_1DL_7657153A4, Traes_1DL_772D1D7DF, Traes_1DL_776AF8007, Traes_1DL_778E550FF, Traes_1DL_79215E25A, Traes_1DL_79447A69B, Traes_1DL_7B1C9D7CC, Traes_1DL_7C23E321A, Traes_1DL_7CA429F54, Traes_1DL_7EF27C52F, Traes_1DL_80CE119E0, Traes_1DL_82D1937FC, Traes_1DL_83E665871, Traes_1DL_83EEAD619,
Traes_1DL_84C83461E, Traes_1DL_84DBF561A, Traes_1DL_854FC8EDD, Traes_1DL_867246F64, Traes_1DL_87F526C09, Traes_1DL_8809CD0A8, Traes_1DL_8A2869298, Traes_1DL_8B761D07B, Traes_1DL_8B7B9A303, Traes_1DL_8E26AE279, Traes_1DL_8E3221B60, Traes_1DL_8EC90B950, Traes_1DL_8EFC66733, Traes_1DL_921F2A339, Traes_1DL_941E96412, Traes_1DL_94E6490F3, Traes_1DL_964EBCEA7, Traes_1DL_96D6306BA, Traes_1DL_97426F3D9, Traes_1DL_986875DD3, Traes_1DL_993E148C6, Traes_1DL_9942FD49C, Traes_1DL_99AB15AB1, Traes_1DL_9A3AF9AFD, Traes_1DL_9B61AB2EF,
Traes_1DL_9D130D406, Traes_1DL_9D5DC58A7, Traes_1DL_A043D4B31, Traes_1DL_A13A0A18B, Traes_1DL_A1DBDA5EB, Traes_1DL_A556D8590, Traes_1DL_AD5307626, Traes_1DL_AEAD05C5F, Traes_1DL_AF382E25F, Traes_1DL_B159C19BD, Traes_1DL_B1C4CAA45, Traes_1DL_B24BAF761, Traes_1DL_B38462A5D, Traes_1DL_B6A02E16B, Traes_1DL_BA432D81B, Traes_1DL_BA83DD00D, Traes_1DL_BA85EEBCA, Traes_1DL_BBBA98D48, Traes_1DL_BBBA98D481, Traes_1DL_BF9577AE1, Traes_1DL_BFC8EE998, Traes_1DL_C0A00F45C, Traes_1DL_C509C7DC4, Traes_1DL_C636C2777, Traes_1DL_CA3D844E5,
Traes_1DL_CBE42C089, Traes_1DL_CC1643F98, Traes_1DL_CD63A9CDD, Traes_1DL_CE56482B5, Traes_1DL_CE5DCD02D, Traes_1DL_CEBABA8C5, Traes_1DL_CFA9D789C, Traes_1DL_D1E82A0BF, Traes_1DL_D2CB6B44F, Traes_1DL_D354DC0B7, Traes_1DL_D3A67D587, Traes_1DL_D690BB11B, Traes_1DL_D7AF9D2EC, Traes_1DL_D849C7741, Traes_1DL_DA3717D9B, Traes_1DL_DFE1721E0, Traes_1DL_E0447D170, Traes_1DL_E209C2538, Traes_1DL_E219BD119, Traes_1DL_E53D205AE, Traes_1DL_E61F08FB6, Traes_1DL_E732B4AE4, Traes_1DL_E8A013599, Traes_1DL_E9432F054, Traes_1DL_E9C4B1178,
Traes_1DL_EB6F0714A, Traes_1DL_EB8509EBC, Traes_1DL_ED54F5B27, Traes_1DL_EDA01D0CD, Traes_1DL_EFF35D8EA, Traes_1DL_F0104E45E, Traes_1DL_F0F3E1096, Traes_1DL_F271B8B02, Traes_1DL_F4493E98F, Traes_1DL_F4B23A668, Traes_1DL_F651DD820, Traes_1DL_FB514F75B, Traes_1DL_FF8DD1A1A, Traes_1DS_0065FFFFF, Traes_1DS_01116EDC0, Traes_1DS_01DA0A78C, Traes_1DS_03043A8E4, Traes_1DS_04B787525, Traes_1DS_05BECEA65, Traes_1DS_05D731108, Traes_1DS_05FFE2885, Traes_1DS_06B8348E0, Traes_1DS_07BDA3BF7, Traes_1DS_08CFF7DB4, Traes_1DS_0A028B01A,
Traes_1DS_0A4757864, Traes_1DS_0A5D16282, Traes_1DS_0AA04DF5D, Traes_1DS_0C706347D, Traes_1DS_0E91E3E72, Traes_1DS_0ECA2B5BC, Traes_1DS_112FD8244, Traes_1DS_114C78BF4, Traes_1DS_11A47FC4A, Traes_1DS_1425BB5B2, Traes_1DS_18F13A3DD, Traes_1DS_18FA01D4E, Traes_1DS_191B8A0B8, Traes_1DS_1985D8B8B, Traes_1DS_1A1F33C70, Traes_1DS_1BE7230F5, Traes_1DS_1EA1BE87E, Traes_1DS_205D3AC8B, Traes_1DS_20D6E2B0D, Traes_1DS_23F30242D, Traes_1DS_2536BE700, Traes_1DS_293CE0027, Traes_1DS_2A6443F45, Traes_1DS_2A9C77EAF, Traes_1DS_2BB06F54C,
Traes_1DS_2C5C37DF9, Traes_1DS_2CB60CBE8, Traes_1DS_2CEAF00C3, Traes_1DS_2E0DB0D9A, Traes_1DS_2E1337F52, Traes_1DS_2F0647A8D, Traes_1DS_3151CAEB0, Traes_1DS_32958E4C2, Traes_1DS_34596D06E, Traes_1DS_346A34A43, Traes_1DS_365934D34, Traes_1DS_366988061, Traes_1DS_3676C9A80, Traes_1DS_39BC6206A, Traes_1DS_3A3B3B993, Traes_1DS_3A4967C07, Traes_1DS_3B91A8AF9, Traes_1DS_3D2619C10, Traes_1DS_3F816B920, Traes_1DS_3FBF46F31, Traes_1DS_4059A1EB5, Traes_1DS_41690F527, Traes_1DS_4390275D4, Traes_1DS_4390275D41, Traes_1DS_4486DCDD3,
Traes_1DS_45ECE262E, Traes_1DS_46885331E, Traes_1DS_470DA9B46, Traes_1DS_47E2D90AC, Traes_1DS_47E2D90AC1, Traes_1DS_4A07D6090, Traes_1DS_4C5192C92, Traes_1DS_4CDE6F089, Traes_1DS_4DEA9079A, Traes_1DS_4E346A450, Traes_1DS_4EB51CCAF, Traes_1DS_4FAD3903A, Traes_1DS_504C1CBAA, Traes_1DS_5373F0292, Traes_1DS_549FC6E56, Traes_1DS_550739F69, Traes_1DS_554642588, Traes_1DS_55E91A134, Traes_1DS_570DD8F4C, Traes_1DS_571BDA15D, Traes_1DS_5834A7E14, Traes_1DS_59761BF95, Traes_1DS_59C948E14, Traes_1DS_5A6BC0BDE, Traes_1DS_5A7302FDE,
Traes_1DS_5A811304F, Traes_1DS_5B8FA20F0, Traes_1DS_5BAD8947E, Traes_1DS_5C7C282F6, Traes_1DS_5D3ACE9A3, Traes_1DS_5E944B531, Traes_1DS_5FF8D9E2D, Traes_1DS_60D411692, Traes_1DS_61C0CC739, Traes_1DS_638801C2E, Traes_1DS_63BED826C, Traes_1DS_640A919C0, Traes_1DS_656A31FE3, Traes_1DS_693F9D22D, Traes_1DS_6986ED5F8, Traes_1DS_69AD03EFF, Traes_1DS_6A34418EB, Traes_1DS_6B00100D9, Traes_1DS_6BA87D1DA, Traes_1DS_6DC9F7B79, Traes_1DS_6E7D7D79A, Traes_1DS_6F00F008A, Traes_1DS_6F1191D79, Traes_1DS_6FF709A49, Traes_1DS_70CF1EFF9,
Traes_1DS_75204F135, Traes_1DS_7742A4A05, Traes_1DS_77F249E0F, Traes_1DS_789E43A29, Traes_1DS_78C10527F, Traes_1DS_7A32BBA75, Traes_1DS_7B4AD551F, Traes_1DS_7BD8D52FD, Traes_1DS_7CE0DF4B4, Traes_1DS_7D751BA29, Traes_1DS_7E4B12E73, Traes_1DS_7F28E8525, Traes_1DS_810C7F474, Traes_1DS_818B903D7, Traes_1DS_8221B4947, Traes_1DS_82588CE15, Traes_1DS_826841555, Traes_1DS_830C4AC55, Traes_1DS_8333C4583, Traes_1DS_840568B68, Traes_1DS_847384410, Traes_1DS_847CB932B, Traes_1DS_84A3B131A, Traes_1DS_84D9CAE86, Traes_1DS_85391E592,
Traes_1DS_86CA73DA0, Traes_1DS_8781D3C6C, Traes_1DS_88F31E77D, Traes_1DS_8965FF182, Traes_1DS_8A4EE4001, Traes_1DS_8BCA18CB2, Traes_1DS_8D64B08C4, Traes_1DS_8E47FF386, Traes_1DS_9256376AB, Traes_1DS_939CD799B, Traes_1DS_94E98D797, Traes_1DS_964926308, Traes_1DS_989E741CF, Traes_1DS_9927F6B6E, Traes_1DS_9C041C718, Traes_1DS_9D0A687D5, Traes_1DS_9E9ED97CA, Traes_1DS_A0CB8AE12, Traes_1DS_A20A4E400, Traes_1DS_A26E0003D, Traes_1DS_A477459F0, Traes_1DS_A53F7087B, Traes_1DS_A6CE0B5FB, Traes_1DS_A72C83E4B, Traes_1DS_AAEBFA9CC,
Traes_1DS_ADA10061F, Traes_1DS_ADB14F6F8, Traes_1DS_AE591F0C1, Traes_1DS_AE84D6DBB, Traes_1DS_AF1AE931D, Traes_1DS_AF64A1E17, Traes_1DS_B0DFE7887, Traes_1DS_B0EC5B2B7, Traes_1DS_B212BEF3B, Traes_1DS_B212BEF3B1, Traes_1DS_B29100811, Traes_1DS_B2954347C, Traes_1DS_B395E6B32, Traes_1DS_B5F4582B9, Traes_1DS_B664B901C, Traes_1DS_B74218BA2, Traes_1DS_B76EB7BCD, Traes_1DS_BB3A94D5B, Traes_1DS_BD30088EB, Traes_1DS_C0BF6EC40, Traes_1DS_C1D7139D7, Traes_1DS_C327E495D, Traes_1DS_C3F67FDFB, Traes_1DS_C6A3C1012, Traes_1DS_C76164214,
Traes_1DS_C7BAF19D3, Traes_1DS_CC44C30ED, Traes_1DS_CCF821058, Traes_1DS_CE78BD7E3, Traes_1DS_D1F453705, Traes_1DS_D2B82C1F3, Traes_1DS_D46002062, Traes_1DS_D462D6282, Traes_1DS_D488A8ABF, Traes_1DS_D6912A010, Traes_1DS_D6AED0F0F, Traes_1DS_DACA643E5, Traes_1DS_E18E3A0AA, Traes_1DS_E61DCDC17, Traes_1DS_E79FE78F6, Traes_1DS_E7D3B4F46, Traes_1DS_E89ABDAC6, Traes_1DS_EA2AB1859, Traes_1DS_EBA34AFC4, Traes_1DS_EEBA94F4D, Traes_1DS_EF905F915, Traes_1DS_F06412EB7, Traes_1DS_F0D75DD34, Traes_1DS_F0DB03FEA, Traes_1DS_F0DB03FEA1,
Traes_1DS_F17479940, Traes_1DS_F1A1BFDA2, Traes_1DS_F2A3DA31D, Traes_1DS_F40AC713C, Traes_1DS_F50F4FD97, Traes_1DS_F5BFD47AA1, Traes_1DS_F68C7B61E, Traes_1DS_F6BDFABDF, Traes_1DS_F71D7794D, Traes_1DS_F957D1B2C, Traes_1DS_FA545CED7, Traes_1DS_FA7FC5C3C, Traes_1DS_FAAF8AEB3, Traes_1DS_FAAF8AEB31, Traes_1DS_FAE249779, Traes_1DS_FAF77B2EC, Traes_1DS_FBC87A120, Traes_1DS_FBD9D4EA1, Traes_1DS_FDA15FB471, Traes_1DS_FFC3A3686, Traes_2AL_002B271A1, Traes_2AL_006D08E13, Traes_2AL_00D9CCFD2, Traes_2AL_017F41CCE, Traes_2AL_0189B6EE1,
Traes_2AL_020E7FD5A, Traes_2AL_027758FFE, Traes_2AL_0293964FF, Traes_2AL_0293964FF1, Traes_2AL_02BEB30C5, Traes_2AL_03BB64E8A, Traes_2AL_03DFF2CCB, Traes_2AL_04F330EDC, Traes_2AL_057333D04, Traes_2AL_057333D041, Traes_2AL_05D34681A, Traes_2AL_0784BA198, Traes_2AL_07B1977B8, Traes_2AL_07B5CD2BB, Traes_2AL_07C3904E3, Traes_2AL_07E23D33F, Traes_2AL_086336B60, Traes_2AL_086AC710D, Traes_2AL_091681562, Traes_2AL_093547C61, Traes_2AL_09781134C, Traes_2AL_09A85C194, Traes_2AL_09B4B0602, Traes_2AL_09DC3E66B, Traes_2AL_0A0101B75
